Benzoate degradation - Bacillus aquiflavi
KEGG pathway baqu00362
Organism: Bacillus aquiflavi (Prokaryotes > Bacteria > Bacilli > Bacillus)
The steps and any description are KEGG's general ones. This genome's genes are matched to them by orthology.
Only part of this genome's gene assignments is listed here.
Class: Metabolism > Xenobiotics biodegradation and metabolism

Reactions
- Catechol => 2-Hydroxymuconate semialdehyde. Catechol + Oxygen <=> 2-Hydroxymuconate semialdehyde (R00816, EC 1.13.11.2). Catalysed by catechol 2,3-dioxygenase: K6959_02290.
- 2-Hydroxy-2,4-pentadienoate => 4-Hydroxy-2-oxopentanoate. 2-Hydroxy-2,4-pentadienoate + H2O <=> 4-Hydroxy-2-oxopentanoate (R02601, EC 4.2.1.80). Catalysed by 2-keto-4-pentenoate hydratase: K6959_02295.
- Acetaldehyde <=> Acetyl-CoA. Acetaldehyde + CoA + NAD+ <=> Acetyl-CoA + NADH + H+ (R00228, EC 1.2.1.10). Catalysed by acetaldehyde dehydrogenase: K6959_02300.
- 2-Hydroxymuconate semialdehyde => 2-Hydroxymuconate. 2-Hydroxymuconate semialdehyde + NAD+ + H2O <=> 2-Hydroxymuconate + NADH + H+ (R02762, EC 1.2.1.85). Catalysed by aminomuconate-semialdehyde/2-hydroxymuconate-6-semialdehyde dehydrogenase: K6959_02320.
- 2-Hydroxymuconate <=> gamma-Oxalocrotonate (R03966, EC 5.3.2.6). Catalysed by 4-oxalocrotonate tautomerase: K6959_02315, K6959_15410.
- gamma-Oxalocrotonate => 2-Hydroxy-2,4-pentadienoate. gamma-Oxalocrotonate <=> 2-Hydroxy-2,4-pentadienoate + CO2 (R02602, EC 4.1.1.77). Catalysed by 2-oxo-3-hexenedioate decarboxylase: K6959_02310.
- 3-Oxoadipyl-CoA => Succinyl-CoA + Acetyl-CoA. Succinyl-CoA + Acetyl-CoA <=> CoA + 3-Oxoadipyl-CoA (R00829, EC 2.3.1.16). Catalysed by acetyl-CoA acyltransferase: K6959_14155.
- 3-Hydroxypimeloyl-CoA => 3-Oxopimeloyl-CoA. 3-Hydroxypimeloyl-CoA + NAD+ <=> 3-Oxopimeloyl-CoA + NADH + H+ (R05305, EC 1.1.1.35). Catalysed by 3-hydroxyacyl-CoA dehydrogenase: K6959_14160.
- 3-Oxopimeloyl-CoA => Glutaryl-CoA. 3-Oxopimeloyl-CoA + CoA <=> Glutaryl-CoA + Acetyl-CoA (R05586, EC 2.3.1.16). Catalysed by acetyl-CoA acyltransferase: K6959_14155.
- Crotonoyl-CoA => (S)-3-Hydroxybutanoyl-CoA. (S)-3-Hydroxybutanoyl-CoA <=> Crotonoyl-CoA + H2O (R03026, EC 4.2.1.17). Catalysed by enoyl-CoA hydratase: K6959_12495.
- (S)-3-Hydroxybutanoyl-CoA => Acetoacetyl-CoA. (S)-3-Hydroxybutanoyl-CoA + NADP+ <=> Acetoacetyl-CoA + NADPH + H+ (R01976, EC 1.1.1.157). Catalysed by 3-hydroxybutyryl-CoA dehydrogenase: K6959_08015, K6959_08725, K6959_12370, K6959_15345, K6959_17675.
- Acetoacetyl-CoA => Acetyl-CoA. 2 Acetyl-CoA <=> CoA + Acetoacetyl-CoA (R00238, EC 2.3.1.16, 2.3.1.9). Catalysed by acetyl-CoA C-acetyltransferase: K6959_03705, K6959_08025, K6959_10405, K6959_15350; acetyl-CoA acyltransferase: K6959_14155.
- Glutaryl-CoA => Glutaconyl-1-CoA. Glutaryl-CoA + Acceptor <=> Glutaconyl-1-CoA + Reduced acceptor (R05579, EC 1.3.99.32). Catalysed by glutaryl-CoA dehydrogenase (non-decarboxylating): K6959_09505.
- 3-Sulfocatechol => 2-Hydroxymuconate. 3-Sulfocatechol + Oxygen + H2O <=> 2-Hydroxymuconate + Sulfite (R07795, EC 1.13.11.2). Catalysed by catechol 2,3-dioxygenase: K6959_02290.
